Flavobacterium_frigidarium_A8_bc54_testmultiplegenomes (TheMEMOLab/SalmonMicrobialGenomeAtlas_SMGA): Tryptophan metabolism
Organism: Flavobacterium frigidarium
7 reactions and 5 genes.
The model file names no subsystems; reactions are grouped by the subsystem or pathway that their identifiers have in BiGG, VMH, KEGG or MetaCyc, so a group may be only a fragment of its pathway.

1. L tryptophan oxygen 2 3 oxidoreductase decyclizing, EC 1.13.11.11, 1.13.11.52
   O2 + L-Tryptophan → L Formylkynurenine  (cytosol)
   Genes: Flavobacterium_frigidarium_A8_bc54__testmultiplegenomes.RAST.CDS.715

2. L Kynurenine hydrolase, EC 3.7.1.3
   H2O + L Kynurenine ⇌ H+ + L-Alanine + Anthranilate  (cytosol)
   Genes: Flavobacterium_frigidarium_A8_bc54__testmultiplegenomes.RAST.CDS.1590

3. L Kynurenine NADPH oxygen oxidoreductase 3 hydroxylating, EC 1.14.13.9
   H+ + O2 + NADPH + L Kynurenine → H2O + NADP+ + 3 Hydroxy L kynurenine  (cytosol)
   Genes: Flavobacterium_frigidarium_A8_bc54__testmultiplegenomes.RAST.CDS.1598

4. 3 Hydroxy L kynurenine hydrolase, EC 3.7.1.3
   H2O + 3 Hydroxy L kynurenine → H+ + L-Alanine + 3 Hydroxyanthranilate  (cytosol)
   Genes: Flavobacterium_frigidarium_A8_bc54__testmultiplegenomes.RAST.CDS.1590

5. 3 Hydroxyanthranilate oxygen 3 4 oxidoreductase decyclizing, EC 1.13.11.6
   O2 + 3 Hydroxyanthranilate → H+ + 2 Amino 3 carboxymuconate semialdehyde  (cytosol)
   Genes: Flavobacterium_frigidarium_A8_bc54__testmultiplegenomes.RAST.CDS.798

6. R04293
   2 Amino 3 carboxymuconate semialdehyde → H2O + Quinolinate  (cytosol)
   Genes: unknown gene

7. Indole 3 acetamide amidohydrolase, EC 3.5.1.4
   H2O + ind3acam → Ammonium + Indole 3 acetate  (cytosol)
   Genes: Flavobacterium_frigidarium_A8_bc54__testmultiplegenomes.RAST.CDS.2617